Organism: Phyllostachys edulis
Source: MapMan bin assignment (PLAZA 5.0)

Genes assigned to this bin (4):
PH02Gene06308, PH02Gene14930, PH02Gene34292, PH02Gene40452

MapMan bin: Cell cycle organisation > cell cycle control > regulation > MuvB/DREAM regulatory complexes > component ALY
Identifier: 13.1.2.1.1
Parent bin: Cell cycle organisation > cell cycle control > regulation > MuvB/DREAM regulatory complexes
